One subsystem of EMBL GEMs Agromyces italicus DSM 16388, a genome-scale metabolic model of Agromyces italicus DSM 16388: 20 reactions and 16 genes.
The model file names no subsystems; reactions are grouped by the subsystem or pathway that their identifiers have in BiGG, VMH, KEGG or MetaCyc, so a group may be only a fragment of its pathway.

- H2O + (S)-3-Hydroxyisobutyryl-CoA => Coenzyme A + H+ + 3-Hydroxy-2-methylpropanoate in the cytosol. 3-hydroxyisobutyryl-CoA hydrolase (EC 3.1.2.4), no gene assigned.
- Nicotinamide adenine dinucleotide + 3-Hydroxy-2-methylpropanoate => H+ + Nicotinamide adenine dinucleotide - reduced + (S)-Methylmalonate semialdehyde in the cytosol. 3-hydroxyisobutyrate dehydrogenase (EC 1.1.1.35), encoded by WP_022889160.1.
- H+ + 2 Pyruvate => (S)-2-Acetolactate + CO2 in the cytosol. Acetolactate synthase (EC 2.2.1.6), encoded by WP_022890519.1 and WP_026378850.1.
- (R)-2,3-Dihydroxy-3-methylbutanoate + Nicotinamide adenine dinucleotide phosphate <=> (S)-2-Acetolactate + H+ + Nicotinamide adenine dinucleotide phosphate - reduced in the cytosol. Ketol-acid reductoisomerase (2,3-dihydroxy-3-methylbutanoate) (EC 1.1.1.86), encoded by WP_084620731.1.
- O2 + 2 Isobutyryl-CoA => 2 H2O + 2 2-Methylprop-2-enoyl-CoA in the cytosol. Acyl CoA dehydrogenase  isobutyryl CoA (EC 1.3.99.2), encoded by WP_022890909.1 or WP_026378712.1.
- (R)-2,3-Dihydroxy-3-methylbutanoate => 3-Methyl-2-oxobutanoate + H2O in the cytosol. Dihydroxy-acid dehydratase (2,3-dihydroxy-3-methylbutanoate) (EC 4.2.1.9), encoded by WP_022890521.1 or WP_022890915.1.
- 3-Methyl-2-oxobutanoate + Acetyl-CoA + H2O => 3-Carboxy-3-hydroxy-4-methylpentanoate + Coenzyme A + H+ in the cytosol. 2-isopropylmalate synthase (EC 2.3.3.13), encoded by WP_022890180.1 or WP_033196820.1.
- 2-Isopropylmaleate + H2O <=> 3-Carboxy-3-hydroxy-4-methylpentanoate in the cytosol. 2-isopropylmalate hydratase (EC 4.2.1.33), encoded by WP_022887791.1 and WP_022887792.1.
- H2O + Nicotinamide adenine dinucleotide + L-Valine <=> 3-Methyl-2-oxobutanoate + H+ + Nicotinamide adenine dinucleotide - reduced + Ammonium in the cytosol. Valine dehydrogenase (EC 1.4.1.23, 1.4.1.9), encoded by WP_022889796.1.
- 2-Oxoglutarate + L-Valine <=> 3-Methyl-2-oxobutanoate + L-Glutamate in the cytosol. Valine transaminase (EC 2.6.1.6), encoded by WP_022890506.1.
- 2-Oxoglutarate + L-Isoleucine <=> (S)-3-Methyl-2-oxopentanoate + L-Glutamate in the cytosol. Isoleucine transaminase (EC 2.6.1.42), encoded by WP_022890506.1.
- 2-Oxoglutarate + L-Leucine <=> 4-Methyl-2-oxopentanoate + L-Glutamate in the cytosol. Leucine transaminase (EC 2.6.1.67), encoded by WP_022890506.1.
- H2O + L-Leucine + Nicotinamide adenine dinucleotide <=> 4-Methyl-2-oxopentanoate + H+ + Nicotinamide adenine dinucleotide - reduced + Ammonium in the cytosol. L leucine dehydrogenase (EC 1.4.1.9), encoded by WP_022889796.1.
- 3-Carboxy-2-hydroxy-4-methylpentanoate + Nicotinamide adenine dinucleotide => 3-Carboxy-4-methyl-2-oxopentanoate + H+ + Nicotinamide adenine dinucleotide - reduced in the cytosol. 3-isopropylmalate dehydrogenase (EC 1.1.1.85), encoded by WP_022890507.1.
- 3-Carboxy-4-methyl-2-oxopentanoate + H+ => 4-Methyl-2-oxopentanoate + CO2 in the cytosol. 2-Oxo-4-methyl-3-carboxypentanoate decarboxylation (EC 1.1.1.85), spontaneous (no gene).
- 3-Carboxy-2-hydroxy-4-methylpentanoate <=> 2-Isopropylmaleate + H2O in the cytosol. 3-isopropylmalate dehydratase (EC 4.2.1.33), encoded by WP_022887791.1 and WP_022887792.1.
- L-Threonine => 2-Oxobutanoate + Ammonium in the cytosol. L-threonine deaminase (EC 4.3.1.19), encoded by WP_022890038.1.
- 2-Oxobutanoate + H+ + Pyruvate => (S)-2-Aceto-2-hydroxybutanoate + CO2 in the cytosol. 2-aceto-2-hydroxybutanoate synthase (EC 2.2.1.6), no gene assigned.
- (S)-2-Aceto-2-hydroxybutanoate + H+ + Nicotinamide adenine dinucleotide phosphate - reduced <=> (R)-2,3-Dihydroxy-3-methylpentanoate + Nicotinamide adenine dinucleotide phosphate in the cytosol. Ketol-acid reductoisomerase (2-Acetolactate) (EC 1.1.1.86), encoded by WP_084620731.1.
- (R)-2,3-Dihydroxy-3-methylpentanoate => (S)-3-Methyl-2-oxopentanoate + H2O in the cytosol. Dihydroxy-acid dehydratase (2,3-dihydroxy-3-methylpentanoate) (EC 4.2.1.9), encoded by WP_022890915.1.

Subsystem: Valine, leucine, and isoleucine metabolism